Pyruvate fermentation to lactate in Exobacillus caeni

Class: Fermentation. Proteins placed by automatic annotation (unreviewed entries).

Sub-pathway: (S)-lactate from pyruvate
Step 1 of 1: L-lactate dehydrogenase (EC 1.1.1.27). Genes: ldh (FCL54_15400, A0A5R9F1M2)
  (S)-lactate + NAD(+) = pyruvate + NADH + H(+) [RHEA:23444]
